Organism: Algoriphagus ornithinivorans. Proteins placed by automatic annotation (unreviewed entries).

Member: alpha,alpha-trehalose-phosphate synthase (UDP-forming) (EC 2.4.1.15). Genes: SAMN04488519_103146 (A0A1I5DV47)
  D-glucose 6-phosphate + UDP-alpha-D-glucose = alpha,alpha-trehalose 6-phosphate + UDP + H(+) [RHEA:18889]

Pathway: trehalose biosynthesis (glycan biosynthesis) in Algoriphagus ornithinivorans.
